Lycopene biosynthesis in Eutrema salsugineum

Class: Carotenoid biosynthesis. Proteins placed by automatic annotation (unreviewed entries).

Member: 15-cis-phytoene desaturase (EC 1.3.5.5). Genes: EUTSA_v10024795mg (V4LZV7)
  2 a plastoquinone + 15-cis-phytoene = 9,9',15-tri-cis-zeta-carotene + 2 a plastoquinol [RHEA:30287]
Member: 9,9'-di-cis-zeta-carotene desaturase (EC 1.3.5.6). Genes: EUTSA_v10020402mg (V4M3X9)
  9,9'-di-cis-zeta-carotene + 2 a quinone = 7,7',9,9'-tetra-cis-lycopene + 2 a quinol [RHEA:30955]
Member: prolycopene isomerase (EC 5.2.1.13). Genes: EUTSA_v10007141mg (V4KEQ2)
  7,7',9,9'-tetra-cis-lycopene = all-trans-lycopene [RHEA:30971]
